A KEGG organism pathway
Organism: Methylocella tundrae (Prokaryotes > Bacteria > Alphaproteobacteria > Methylocella)
Genes are placed on KEGG's reference pathway by orthology. The organism may not use every step.

## Reactions
* L-Tyrosine => L-Tyrosyl-tRNA(Tyr). ATP + L-Tyrosine + tRNA(Tyr) <=> AMP + Diphosphate + L-Tyrosyl-tRNA(Tyr) (R02918, EC 6.1.1.1). Catalysed by tyrosyl-tRNA synthetase: tyrS (MTUNDRAET4_3521).
* L-Alanine => L-Alanyl-tRNA. ATP + L-Alanine + tRNA(Ala) <=> AMP + Diphosphate + L-Alanyl-tRNA (R03038, EC 6.1.1.7). Catalysed by alanyl-tRNA synthetase: alaS (MTUNDRAET4_1778).
* L-Arginine => L-Arginyl-tRNA(Arg). ATP + L-Arginine + tRNA(Arg) <=> AMP + Diphosphate + L-Arginyl-tRNA(Arg) (R03646, EC 6.1.1.19). Catalysed by arginyl-tRNA synthetase: argS (MTUNDRAET4_1081).
* L-Asparaginyl-tRNA(Asn) => L-Aspartyl-tRNA(Asn). L-Asparaginyl-tRNA(Asn) + L-Glutamate + Orthophosphate + ADP <=> L-Aspartyl-tRNA(Asn) + L-Glutamine + ATP + H2O (R04212, EC 6.3.5.6). Catalysed by aspartyl-tRNA(Asn)/glutamyl-tRNA(Gln) amidotransferase subunit A: gatA (MTUNDRAET4_0309); aspartyl-tRNA(Asn)/glutamyl-tRNA(Gln) amidotransferase subunit B: gatB (MTUNDRAET4_0310); aspartyl-tRNA(Asn)/glutamyl-tRNA(Gln) amidotransferase subunit C: gatC (MTUNDRAET4_0308).
* L-Cysteine => L-Cysteinyl-tRNA(Cys). ATP + L-Cysteine + tRNA(Cys) <=> AMP + Diphosphate + L-Cysteinyl-tRNA(Cys) (R03650, EC 6.1.1.16). Catalysed by cysteinyl-tRNA synthetase: cysS (MTUNDRAET4_0185).
* Glutaminyl-tRNA => L-Glutamyl-tRNA(Gln). Glutaminyl-tRNA + L-Glutamate + Orthophosphate + ADP <=> L-Glutamyl-tRNA(Gln) + L-Glutamine + ATP + H2O (R03905, EC 6.3.5.7). Catalysed by aspartyl-tRNA(Asn)/glutamyl-tRNA(Gln) amidotransferase subunit A: gatA; aspartyl-tRNA(Asn)/glutamyl-tRNA(Gln) amidotransferase subunit B: gatB; aspartyl-tRNA(Asn)/glutamyl-tRNA(Gln) amidotransferase subunit C: gatC.
* Glycine => Glycyl-tRNA(Gly). ATP + Glycine + tRNA(Gly) <=> AMP + Diphosphate + Glycyl-tRNA(Gly) (R03654, EC 6.1.1.14). Catalysed by glycyl-tRNA synthetase alpha chain: glyQ (MTUNDRAET4_0710); glycyl-tRNA synthetase beta chain: glyS (MTUNDRAET4_0712).
* L-Histidine => L-Histidyl-tRNA(His). ATP + L-Histidine + tRNA(His) <=> AMP + Diphosphate + L-Histidyl-tRNA(His) (R03655, EC 6.1.1.21). Catalysed by histidyl-tRNA synthetase: hisS (MTUNDRAET4_4149).
* L-Isoleucine => L-Isoleucyl-tRNA(Ile). ATP + L-Isoleucine + tRNA(Ile) <=> AMP + Diphosphate + L-Isoleucyl-tRNA(Ile) (R03656, EC 6.1.1.5). Catalysed by isoleucyl-tRNA synthetase: ileS (MTUNDRAET4_3957).
* L-Leucine => L-Leucyl-tRNA. ATP + L-Leucine + tRNA(Leu) <=> AMP + Diphosphate + L-Leucyl-tRNA (R03657, EC 6.1.1.4). Catalysed by leucyl-tRNA synthetase: leuS (MTUNDRAET4_0475).
* L-Lysine => L-Lysyl-tRNA. ATP + L-Lysine + tRNA(Lys) <=> AMP + Diphosphate + L-Lysyl-tRNA (R03658, EC 6.1.1.6). Catalysed by lysyl-tRNA synthetase, class I: lysS (MTUNDRAET4_1656).
* L-Methionine => L-Methionyl-tRNA. ATP + L-Methionine + tRNA(Met) <=> AMP + Diphosphate + L-Methionyl-tRNA (R03659, EC 6.1.1.10). Catalysed by methionyl-tRNA synthetase: MTUNDRAET4_1132.
* L-Methionyl-tRNA + 10-Formyltetrahydrofolate <=> Tetrahydrofolate + N-Formylmethionyl-tRNA (R03940, EC 2.1.2.9). Catalysed by methionyl-tRNA formyltransferase: fmt (MTUNDRAET4_0686).
* L-Phenylalanine => L-Phenylalanyl-tRNA(Phe). ATP + L-Phenylalanine + tRNA(Phe) <=> AMP + Diphosphate + L-Phenylalanyl-tRNA(Phe) (R03660, EC 6.1.1.20). Catalysed by phenylalanyl-tRNA synthetase alpha chain: pheS (MTUNDRAET4_2166); phenylalanyl-tRNA synthetase beta chain: pheT (MTUNDRAET4_2878).
* L-Proline => L-Prolyl-tRNA(Pro). ATP + L-Proline + tRNA(Pro) <=> AMP + Diphosphate + L-Prolyl-tRNA(Pro) (R03661, EC 6.1.1.15). Catalysed by prolyl-tRNA synthetase: proS (MTUNDRAET4_1469).
* L-Serine => L-Seryl-tRNA(Ser). ATP + L-Serine + tRNA(Ser) <=> AMP + Diphosphate + L-Seryl-tRNA(Ser) (R03662, EC 6.1.1.11). Catalysed by seryl-tRNA synthetase: serS (MTUNDRAET4_1500).
* L-Threonine => L-Threonyl-tRNA(Thr). ATP + L-Threonine + tRNA(Thr) <=> AMP + Diphosphate + L-Threonyl-tRNA(Thr) (R03663, EC 6.1.1.3). Catalysed by threonyl-tRNA synthetase: thrS (MTUNDRAET4_1758).
* L-Tryptophan => L-Tryptophanyl-tRNA(Trp). ATP + L-Tryptophan + tRNA(Trp) <=> AMP + Diphosphate + L-Tryptophanyl-tRNA(Trp) (R03664, EC 6.1.1.2). Catalysed by tryptophanyl-tRNA synthetase: trpS (MTUNDRAET4_3004).
* L-Valine => L-Valyl-tRNA(Val). ATP + L-Valine + tRNA(Val) <=> AMP + Diphosphate + L-Valyl-tRNA(Val) (R03665, EC 6.1.1.9). Catalysed by valyl-tRNA synthetase: valS (MTUNDRAET4_3440).
* L-Aspartate => L-Aspartyl-tRNA(Asp). tRNA(Asp) + L-Aspartate + ATP <=> L-Aspartyl-tRNA(Asp) + Diphosphate + AMP (R05577, EC 6.1.1.12). Catalysed by aspartyl-tRNA synthetase: aspS (MTUNDRAET4_1293).
* L-Glutamate => L-Glutamyl-tRNA(Glu). tRNA(Glu) + L-Glutamate + ATP <=> L-Glutamyl-tRNA(Glu) + Diphosphate + AMP (R05578, EC 6.1.1.17). Catalysed by glutamyl-tRNA synthetase: gltX (MTUNDRAET4_0181), gltX (MTUNDRAET4_3455).
* L-Serine => L-Seryl-tRNA(Sec). ATP + L-Serine + tRNA(Sec) <=> AMP + Diphosphate + L-Seryl-tRNA(Sec) (R08218, EC 6.1.1.11). Catalysed by seryl-tRNA synthetase: serS.
* L-Seryl-tRNA(Sec) => L-Selenocysteinyl-tRNA(Sec). L-Seryl-tRNA(Sec) + Selenophosphoric acid <=> L-Selenocysteinyl-tRNA(Sec) + Orthophosphate (R08219, EC 2.9.1.1). Catalysed by L-seryl-tRNA(Ser) seleniumtransferase: selA (MTUNDRAET4_1896).

## Other genes on the map
* MTUNDRAET4_TRNA50: tRNA-Arg [K14219]
* MTUNDRAET4_TRNA2: tRNA-Asn [K14220]
* MTUNDRAET4_TRNA51: tRNA-Phe [K14231]
* MTUNDRAET4_TRNA16: tRNA-Trp [K14235]

Name of this pathway: Aminoacyl-tRNA biosynthesis - Methylocella tundrae
KEGG pathway mtun00970
Class: Genetic Information Processing > Translation
